1288410.14 (emmamglass/ProbioticsAndWomensHealth): fatty acid beta-oxidation II (peroxisome)
Organism: Pseudomonas guariconensis
3 reactions and 18 genes.
The model file names no subsystems; reactions are grouped by the subsystem or pathway that their identifiers have in BiGG, VMH, KEGG or MetaCyc, so a group may be only a fragment of its pathway.
Identifiers like rpc:RPC_2197 are KEGG genes, often of other species, which seem to stand in for this genome's matching genes.

reaction | equation | compartment | EC | gene rule | PMID
Acyl-Coa Oxidase | Myristoyl-CoA + O2 => (2E)-Tetradecenoyl-CoA + H2O2 | cytosol | 1.3.3.6 | rpc:RPC_2197 or bme:BMEII0495 or pput:L483_19940 or rhq:IM25_17325 or fre:Franean1_4497 or rpe:RPE_3823 or msd:MYSTI_02768 or brk:CWS35_35550 or rpt:Rpal_0885 or rpa:RPA1710 or ppu:PP_1893 or ppuh:B479_15845 | -
Acyl-Coa Oxidase | Palmitoyl-CoA + O2 => (2E)-Hexadecenoyl-CoA + H2O2 | cytosol | 1.3.3.6 | rpc:RPC_2197 or bme:BMEII0495 or pput:L483_19940 or rhq:IM25_17325 or fre:Franean1_4497 or rpe:RPE_3823 or msd:MYSTI_02768 or brk:CWS35_35550 or rpt:Rpal_0885 or rpa:RPA1710 or ppu:PP_1893 or ppuh:B479_15845 | -
Acyl-Coa Oxidase | Hexanoyl-CoA + O2 => (2E)-Hexenoyl-CoA + H2O2 | cytosol | 1.3.3.6 | rpc:RPC_2197 or bme:BMEII0495 or pput:L483_19940 or rhq:IM25_17325 or fre:Franean1_4497 or rpe:RPE_3823 or mtim:DIR46_14200 or msd:MYSTI_02768 or brk:CWS35_35550 or ppt:PPS_1828 or rpt:Rpal_0885 or rpa:RPA1710 or thep:DYI95_006245 or fnu:FN1424 or ppu:PP_1893 or ppuh:B479_15845 or ctc:CTC_01387 or pkd:F8A10_16260 | -

Genes: rpc:RPC_2197, bme:BMEII0495, pput:L483_19940, rhq:IM25_17325, fre:Franean1_4497, rpe:RPE_3823, msd:MYSTI_02768, brk:CWS35_35550, rpt:Rpal_0885, rpa:RPA1710, ppu:PP_1893, ppuh:B479_15845, mtim:DIR46_14200, ppt:PPS_1828, thep:DYI95_006245, fnu:FN1424, ctc:CTC_01387, pkd:F8A10_16260